AALP_AA2G206400 targets
Arabis alpina, PlantRegMap

Method: promoter motif matches that lie in conserved elements or pass the FunTFBS conservation filter

Targets with a functional binding site (FunTFBS) (45):
AALP_AA1G071300, AALP_AA1G093000, AALP_AA1G113000, AALP_AA1G144800, AALP_AA1G210800, AALP_AA1G217200, AALP_AA1G221600, AALP_AA1G221700, AALP_AA1G234400, AALP_AA1G256400, AALP_AA1G326800, AALP_AA1G334000, AALP_AA2G113900, AALP_AA3G060700, AALP_AA3G115800, AALP_AA3G115900, AALP_AA3G145500, AALP_AA3G223300, AALP_AA4G020600, AALP_AA4G053700, AALP_AA4G066400, AALP_AA4G066500, AALP_AA4G130500, AALP_AA5G007100, AALP_AA5G054200,
AALP_AA5G079100, AALP_AA5G205200, AALP_AA5G259800, AALP_AA6G114800, AALP_AA6G216800, AALP_AA6G268900, AALP_AA6G286800, AALP_AA6G332200, AALP_AA6G332300, AALP_AA7G180800, AALP_AA7G235500, AALP_AA7G247400, AALP_AA8G017100, AALP_AA8G035700, AALP_AA8G049600, AALP_AA8G053800, AALP_AA8G169300, AALP_AA8G358800, AALP_AA8G377900, AALP_AAs40498U001000

Targets with a motif in a conserved element (171):
AALP_AA8G091600, AALP_AA5G024500, AALP_AA3G154700, AALP_AA2G056300, MLO, AALP_AA2G198100, AALP_AA2G186700, AALP_AA4G220900, AALP_AA8G007800, AALP_AA5G015800, AALP_AAs59600U000200, AALP_AA1G091600, AALP_AA7G111500, AALP_AA7G065700, AALP_AA2G190400, AALP_AA3G049500, AALP_AA8G032000, AALP_AA4G245100, AALP_AAs60086U000200, AALP_AA6G281000, AALP_AA3G341800, AALP_AA2G050800, AALP_AA8G012900, AALP_AAs39991U000100, AALP_AA5G286200,
AALP_AA6G003300, AALP_AA8G240900, AALP_AA3G090600, AALP_AA4G188400, AALP_AA8G002800, AALP_AA8G122500, AALP_AA1G130400, AALP_AA5G054100, AALP_AA8G405600, AALP_AA4G080500, AALP_AA8G447600, AALP_AA3G119800, AALP_AA4G162500, AALP_AA4G137600, AALP_AA2G121800, AALP_AA5G090300, SPL4, AALP_AA3G287100, AALP_AA8G165600, AALP_AA3G172800, AALP_AA6G189500, AALP_AA1G146500, AALP_AA6G002400, AALP_AA5G112200, AALP_AA6G283200,
AALP_AA4G251700, AALP_AA5G216500, AALP_AA5G171200, AALP_AA8G451000, AALP_AA2G218200, AALP_AA8G432500, AALP_AA1G130500, AALP_AA3G068100, AALP_AA7G273700, AALP_AA8G425300, AALP_AA6G226900, AALP_AA2G241100, AALP_AA5G216300, AALP_AA3G281400, AALP_AA3G030300, AALP_AA7G252700, AALP_AA2G133700, AALP_AA3G074600, AALP_AA5G286300, AALP_AA3G186500, AALP_AA1G336100, AALP_AA4G128700, AALP_AA5G234100, AALP_AA4G170000, AALP_AA5G287600,
AALP_AA4G218300, AALP_AA4G214900, AALP_AA5G019800, AALP_AA1G263300, AALP_AA5G228800, AALP_AA8G238700, AALP_AA1G208100, AALP_AA6G303600, AALP_AA1G082700, AALP_AA1G236800, AALP_AA8G198600, AALP_AA7G245600, AALP_AA1G267900, AALP_AA8G180500, AALP_AA3G212400, AALP_AA7G010900, AALP_AA5G023500, AALP_AA4G226700, AALP_AA1G183000, AALP_AA6G339100, AALP_AA8G299000, AALP_AA2G189700, AALP_AA8G128700, AALP_AA8G012800, AALP_AA1G214400,
AALP_AA8G490900, AALP_AA1G022700, AALP_AA1G256100, AALP_AA8G101600, AALP_AA4G143800, AALP_AA5G252600, AALP_AA8G027600, AALP_AA8G452900, AALP_AA3G157700, AALP_AA4G062800, AALP_AA2G155600, AALP_AA3G119700, AALP_AA3G152000, AALP_AA8G471600, AALP_AA4G220800, AALP_AA1G009600, AALP_AA4G179900, AALP_AA5G032700, AALP_AA5G136900, AALP_AA8G055500, AALP_AA8G447700, AALP_AA1G230300, AALP_AA7G271100, AALP_AA7G078800, AALP_AA5G099500,
AALP_AA1G252300, AALP_AA2G170100, AALP_AA7G076200, AALP_AA1G054900, AALP_AA8G085900, AALP_AA2G212000, AALP_AA3G028000, AALP_AAs61459U000200, AALP_AA1G011800, AALP_AA3G306500, AALP_AA6G073500, AALP_AA1G294000, AALP_AA7G199200, AALP_AA8G079500, AALP_AA7G097900, AALP_AA8G195600, AALP_AA8G030800, AALP_AA7G065800, AALP_AA6G226300, AALP_AA3G237300, AALP_AA7G224700, AALP_AA5G066900, AALP_AA3G326100, AALP_AA5G233600, AALP_AA1G220300,
AALP_AA1G086200, AALP_AA2G046200, AALP_AA8G370200, AALP_AAs60861U000100, AALP_AA7G235100, AALP_AA8G453500, AALP_AA3G193900, AALP_AA8G021600, AALP_AA8G194700, AALP_AA8G456300, AALP_AA5G232800, AALP_AA1G256900, AALP_AAs70636U000400, AALP_AA4G041200, AALP_AA4G200200, AALP_AA6G106000, AALP_AA8G347400, AALP_AA1G303400, AALP_AA3G215900, AALP_AA8G314600, AALP_AA8G151500
